# Phenylalanine, tyrosine and tryptophan biosynthesis - Contarinia nasturtii (swede midge)
KEGG pathway cns00400
Organism: Contarinia nasturtii (swede midge) (Eukaryotes > Animals > Insects > Diptera)
Genes are placed on KEGG's reference pathway by orthology. The organism may not use every step.
Class: Metabolism > Amino acid metabolism

[Reactions]
- Phenylpyruvate <=> L-Phenylalanine. L-Phenylalanine + 2-Oxoglutarate <=> Phenylpyruvate + L-Glutamate (R00694, EC 2.6.1.1, 2.6.1.5). Catalysed by tyrosine aminotransferase: Tat (116347620); aspartate aminotransferase, cytoplasmic: 116341697, Got1 (116349851); aspartate aminotransferase, mitochondrial: Got2 (116340712).
- 3-(4-Hydroxyphenyl)pyruvate <=> L-Tyrosine. L-Tyrosine + 2-Oxoglutarate <=> 3-(4-Hydroxyphenyl)pyruvate + L-Glutamate (R00734, EC 2.6.1.1, 2.6.1.5). Catalysed by tyrosine aminotransferase: Tat; aspartate aminotransferase, cytoplasmic: 116341697, Got1; aspartate aminotransferase, mitochondrial: Got2.
- L-Phenylalanine => L-Tyrosine. Tetrahydrobiopterin + L-Phenylalanine + Oxygen <=> Dihydrobiopterin + L-Tyrosine + H2O (R01795, EC 1.14.16.1). Catalysed by phenylalanine-4-hydroxylase: 116338417.
